# Pinene, camphor and geraniol degradation - Pseudomonas putida DOT-T1E
KEGG pathway ppx00907
Organism: Pseudomonas putida DOT-T1E (Prokaryotes > Bacteria > other Gammaproteobacteria > Pseudomonas)
Genes are placed on KEGG's reference pathway by orthology. The organism may not use every step.
Class: Metabolism > Metabolism of terpenoids and polyketides

Reactions
- 3-Hydroxy-3-(4-methylpent-3-en-1-yl)glutaryl-CoA => 7-Methyl-3-oxo-6-octenoyl-CoA. 3-Hydroxy-3-(4-methylpent-3-en-1-yl)glutaryl-CoA <=> 7-Methyl-3-oxo-6-octenoyl-CoA + Acetate (R08090, EC 4.1.3.4). Catalysed by hydroxymethylglutaryl-CoA lyase: hmgcl (T1E_0025), yngG (T1E_5186).
- 7-Methyl-3-oxo-6-octenoyl-CoA => 5-Methylhex-4-enoyl-CoA. 7-Methyl-3-oxo-6-octenoyl-CoA + CoA <=> 5-Methylhex-4-enoyl-CoA + Acetyl-CoA (R08091, EC 2.3.1.16). Catalysed by acetyl-CoA acyltransferase: fadA (T1E_0605).
- (2E)-5-Methylhexa-2,4-dienoyl-CoA => 3-Hydroxy-5-methylhex-4-enoyl-CoA. (2E)-5-Methylhexa-2,4-dienoyl-CoA + H2O <=> 3-Hydroxy-5-methylhex-4-enoyl-CoA (R08093, EC 4.2.1.17). Catalysed by enoyl-CoA hydratase: T1E_5589, T1E_0546, T1E_5451, T1E_5533; 3-hydroxyacyl-CoA dehydrogenase / enoyl-CoA hydratase / 3-hydroxybutyryl-CoA epimerase / enoyl-CoA isomerase: fadB (T1E_0604).
- 3-Hydroxy-5-methylhex-4-enoyl-CoA => 5-Methyl-3-oxo-4-hexenoyl-CoA. 3-Hydroxy-5-methylhex-4-enoyl-CoA + NAD+ <=> 5-Methyl-3-oxo-4-hexenoyl-CoA + NADH + H+ (R08094, EC 1.1.1.35). Catalysed by 3-hydroxyacyl-CoA dehydrogenase / enoyl-CoA hydratase / 3-hydroxybutyryl-CoA epimerase / enoyl-CoA isomerase: fadB.
- 5-Methyl-3-oxo-4-hexenoyl-CoA => 3-Methylcrotonyl-CoA. 5-Methyl-3-oxo-4-hexenoyl-CoA + CoA <=> 3-Methylcrotonyl-CoA + Acetyl-CoA (R08095, EC 2.3.1.16). Catalysed by acetyl-CoA acyltransferase: fadA.
- cis-2-Methyl-5-isopropylhexa-2,5-dienoyl-CoA => 3-Hydroxy-2,6-dimethyl-5-methylene-heptanoyl-CoA. cis-2-Methyl-5-isopropylhexa-2,5-dienoyl-CoA + H2O <=> 3-Hydroxy-2,6-dimethyl-5-methylene-heptanoyl-CoA (R06411, EC 4.2.1.17). Catalysed by enoyl-CoA hydratase: T1E_5589, T1E_0546, T1E_5451, T1E_5533; 3-hydroxyacyl-CoA dehydrogenase / enoyl-CoA hydratase / 3-hydroxybutyryl-CoA epimerase / enoyl-CoA isomerase: fadB.
- trans-2-Methyl-5-isopropylhexa-2,5-dienoyl-CoA => 3-Hydroxy-2,6-dimethyl-5-methylene-heptanoyl-CoA. trans-2-Methyl-5-isopropylhexa-2,5-dienoyl-CoA + H2O <=> 3-Hydroxy-2,6-dimethyl-5-methylene-heptanoyl-CoA (R06412, EC 4.2.1.17). Catalysed by enoyl-CoA hydratase: T1E_5589, T1E_0546, T1E_5451, T1E_5533; 3-hydroxyacyl-CoA dehydrogenase / enoyl-CoA hydratase / 3-hydroxybutyryl-CoA epimerase / enoyl-CoA isomerase: fadB.
